MapMan bin: Carbohydrate metabolism > sucrose metabolism > biosynthesis > cytosolic UDP-glucose pyrophosphorylase
Species: Daucus carota
Database: MapMan bin assignment (PLAZA 5.0)
Identifier: 3.1.2.6
Parent bin: Carbohydrate metabolism > sucrose metabolism > biosynthesis

Genes assigned to this bin (3):
- DCAR_003411
- DCAR_014145
- DCAR_029572
